MapMan bin: Protein biosynthesis > organelle machinery > peptide deformylation
Species: Lotus japonicus
Database: MapMan bin assignment (MapMan store resource 543)
Identifier: 17.6.6
Parent bin: Protein biosynthesis > organelle machinery
Child terms with annotated genes: Protein biosynthesis > organelle machinery > peptide deformylation > formylmethionine deformylase (PDF) (3)

Protein biosynthesis > organelle machinery > peptide deformylation > formylmethionine deformylase (PDF) (3):
- lotjagi1g1v0608600
- lotjagi3g1v0011000
- lotjagi3g1v0358400
